Phospholipid metabolism in Allochromatium humboldtianum

Class: Lipid metabolism. Proteins placed by automatic annotation (unreviewed entries).

Member: acyl phosphate:glycerol-3-phosphate acyltransferase (EC 2.3.1.275). Genes: plsY (HW932_03680, A0A850R6D2)
  an acyl phosphate + sn-glycerol 3-phosphate = a 1-acyl-sn-glycero-3-phosphate + phosphate [RHEA:34075]
Member: phosphate acyltransferase (EC 2.3.1.274). Genes: plsX (HW932_07440, A0A850R5U0)
  a fatty acyl-[ACP] + phosphate = an acyl phosphate + holo-[ACP] [RHEA:42292]
